Organism: Mus musculus
Source: Rat Genome Database disease ontology annotations
Evidence codes: ISO sequence orthology

Genes annotated directly (1):
- Gstm1 (glutathione S-transferase, mu 1): susceptibility, ISO PMID:10616008

Disease: Sjögren-Mikulicz Syndrome
Identifier: DOID:9006592
Synonyms: Sjogren-Mikulicz syndrome
Parent terms: is a parotitis; is a syndrome; is a rheumatoid arthritis
